RNA processing > RNA modification > tRNA methylation > TRM7-TRM732/TRM734 tRNA cytidine/guanosine-methyltransferase complex > component TRM734
Ceratophyllum demersum, MapMan bin assignment (PLAZA 5.0)

Identifier: 16.5.7.2.3
Parent bin: RNA processing > RNA modification > tRNA methylation > TRM7-TRM732/TRM734 tRNA cytidine/guanosine-methyltransferase complex

Genes assigned to this bin (1):
- CDE05G2014
